MapMan bin: Chromatin organisation > post-translational histone modification > histone lysine methylation > class-V histone methyltransferase (Suvar)
Species: Aegilops tauschii
Database: MapMan bin assignment (PLAZA 5.0)
Identifier: 12.3.3.6
Parent bin: Chromatin organisation > post-translational histone modification > histone lysine methylation

Genes assigned to this bin (7):
- AET2Gv21055300
- AET2Gv20852500
- AET3Gv20720400
- AET6Gv20596200
- AET2Gv21311500
- AET2Gv21054300
- AET6Gv20695500
